L-glutamate degradation via mesaconate pathway in Aspergillus cristatus

Class: Amino-acid degradation. Proteins placed by automatic annotation (unreviewed entries).

Sub-pathway: acetate and pyruvate from L-glutamate
Step 2 of 4: methylaspartate ammonia-lyase (EC 4.3.1.2). Genes: SI65_09919 (A0A1E3B1A1)
  (2S,3S)-3-methyl-L-aspartate = mesaconate + NH4(+) [RHEA:12829]
